Pentose phosphate pathway in Halobacteroides halobius DSM 5150

Genome GCF_000328625.1 (Clostridia); 5 of 8 orthologous groups present.

- Pgl, 6-phosphogluconolactonase (COG0363; EC 3.1.1.31): HALHA_RS03880 (WP_015326488.1, 242 aa)
  6-phospho-D-glucono-1,5-lactone + H2O = 6-phospho-D-gluconate + H(+)
- Rpe, Ribulose-5-phosphate 3-epimerase (COG0036; EC 5.1.3.1): HALHA_RS04375 (WP_015326582.1, 217 aa), HALHA_RS11365 (WP_015327911.1, 234 aa), HALHA_RS11385 (WP_015327915.1, 234 aa)
  D-ribulose 5-phosphate = D-xylulose 5-phosphate
- RpiB, Ribose 5-phosphate isomerase B (COG0698; EC 5.3.1.6): HALHA_RS12110 (WP_015328060.1, 145 aa)
  aldehydo-D-ribose 5-phosphate = D-ribulose 5-phosphate
- TktA, Transketolase (COG0021; EC 2.2.1.1): HALHA_RS07685 (WP_015327225.1, 657 aa), HALHA_RS08515 (WP_015327390.1, 657 aa), HALHA_RS11370 (WP_015327912.1, 652 aa)
  D-sedoheptulose 7-phosphate + D-glyceraldehyde 3-phosphate = aldehydo-D-ribose 5-phosphate + D-xylulose 5-phosphate
- TalB, Transaldolase (COG0176; EC 2.2.1.2): HALHA_RS07690 (WP_015327226.1, 215 aa), HALHA_RS08520 (WP_015327391.1, 215 aa), HALHA_RS11375 (WP_015327913.1, 215 aa)
  D-sedoheptulose 7-phosphate + D-glyceraldehyde 3-phosphate = D-erythrose 4-phosphate + beta-D-fructose 6-phosphate
Not found in this genome: Zwf (COG0364), Gnd (COG0362), RpiA (COG0120)
